EMBL GEMs Gordonia polyisoprenivorans VH2: Polyprenyl Metabolism
Organism: Gordonia polyisoprenivorans VH2
4 reactions and 1 gene.
The model file names no subsystems; reactions are grouped by the subsystem or pathway that their identifiers have in BiGG, VMH, KEGG or MetaCyc, so a group may be only a fragment of its pathway.

1. DCPDPS
   Farnesyl diphosphate + 7 Isopentenyl diphosphate => 7 Diphosphate + (E,E,E,E,E,E,E,Z,Z) Decaprenyl diphosphate  (cytosol)

2. UDPDPS2
   Isopentenyl diphosphate + (E,E,E,E,E,E,E,Z,Z) Decaprenyl diphosphate => Diphosphate + Undecaprenyl diphosphate  (cytosol)
   Genes: GPOL_RS14680

3. Decaprenyl synthase, EC 2.5.1.91
   Farnesyl diphosphate + 7 Isopentenyl diphosphate => 7 Diphosphate + All trans Decaprenyl diphosphate  (cytosol)

4. Undecaprenyl-diphosphate synthase
   Isopentenyl diphosphate + All trans Decaprenyl diphosphate => Diphosphate + Undecaprenyl diphosphate  (cytosol)
   Genes: GPOL_RS14680